[NiFe] hydrogenase maturation in Pelomicrobium methylotrophicum

Class: Protein modification. Proteins placed by automatic annotation (unreviewed entries).

Member. Genes: hypF (FR698_06030, A0A5C7EVV4)
  C-terminal L-cysteinyl-[HypE protein] + carbamoyl phosphate + ATP + H2O = C-terminal S-carboxamide-L-cysteinyl-[HypE protein] + AMP + phosphate + diphosphate + H(+) [RHEA:55636]
